Glycolate biosynthesis in Noviluteimonas gilva

Class: Organic acid metabolism. Proteins placed by automatic annotation (unreviewed entries).

Sub-pathway: glycolate from 2-phosphoglycolate
Step 1 of 1: phosphoglycolate phosphatase (EC 3.1.3.18). Genes: GN331_08720 (A0A7C9M378)
  2-phosphoglycolate + H2O = glycolate + phosphate [RHEA:14369]
